Lycopene biosynthesis in Cyanidioschyzon merolae strain 10D

Class: Carotenoid biosynthesis. Proteins placed by automatic annotation (unreviewed entries).

Member: 15-cis-phytoene desaturase (EC 1.3.5.5). Genes: CYME_CMK151C (M1US84)
  2 a plastoquinone + 15-cis-phytoene = 9,9',15-tri-cis-zeta-carotene + 2 a plastoquinol [RHEA:30287]
Member: 9,9'-di-cis-zeta-carotene desaturase (EC 1.3.5.6). Genes: CYME_CMT061C (M1VC94)
  9,9'-di-cis-zeta-carotene + 2 a quinone = 7,7',9,9'-tetra-cis-lycopene + 2 a quinol [RHEA:30955]
